A KEGG organism pathway
Organism: Tolypothrix sp. PCC 7910 (Prokaryotes > Bacteria > Cyanobacteriota > Tolypothrix)
Projected from a reference pathway through KEGG orthologs, so not all of it need apply to this organism.

[Reactions]
* Acrylamide => Acrylic acid. Acrylic acid + Ammonia <=> Acrylamide + H2O (R05551, EC 3.5.1.4). Catalysed by amidase: HCG51_17420.
* 2-Phenylacetamide => Phenylacetic acid. 2-Phenylacetamide + H2O <=> Phenylacetic acid + Ammonia (R02540, EC 3.5.1.4). Catalysed by amidase: HCG51_17420.

The pathway described above: Styrene degradation - Tolypothrix sp. PCC 7910
KEGG pathway toq00643
Class: Metabolism > Xenobiotics biodegradation and metabolism
